MapMan bin: Lipid metabolism > lipid degradation > sphingolipid degradation > sphingosine-1-phosphate lyase
Species: Populus trichocarpa
Database: MapMan bin assignment (PLAZA 5.0)
Identifier: 5.7.5.4
Parent bin: Lipid metabolism > lipid degradation > sphingolipid degradation

Genes assigned to this bin (1):
- LOC7481207 (sphingosine-1-phosphate lyase)
